One subsystem of EMBL GEMs Aquimarina agarilytica ZC1, a genome-scale metabolic model of Aquimarina agarilytica ZC1: 9 reactions and 7 genes.
The model file names no subsystems; reactions are grouped by the subsystem or pathway that their identifiers have in BiGG, VMH, KEGG or MetaCyc, so a group may be only a fragment of its pathway.

1. Allantoinase, EC 3.5.2.5
   Allantoin + H2O => Allantoate + H+  (cytosol)
   Genes: WP_010178966.1

2. Cyanate aminohydrolase, EC 4.2.1.104
   Cyanate + 3 H+ + Bicarbonate => 2 CO2 + Ammonium  (cytosol)
   Genes: WP_010182386.1

3. GLYCL 2, EC 2.1.2.10
   CO2 + 5,10-Methylenetetrahydrofolate + NADH + Ammonium => Glycine + NAD+ + 5,6,7,8-Tetrahydrofolate  (cytosol)
   Genes: WP_010181864.1

4. Carboxylic acid dissociation
   CO2 + H2O <=> Carbonic acid  (cytosol)
   Genes: WP_010177978.1 or WP_010177980.1

5. Nitric oxide dioxygenase, EC 1.14.12.17
   NADH + 2 Nitric oxide + 2 O2 => H+ + NAD+ + 2 Nitrate  (cytosol)
   Genes: WP_010179915.1

6. Ferredoxin-nitrate reductase, EC 1.7.7.2
   2 H+ + Nitrate + 2 Reduced ferredoxin => H2O + Nitrite + 2 Oxidized ferredoxin  (cytosol)
   Genes: WP_010179103.1

7. Nitric oxide dioxygenase, EC 1.14.12.17
   NADPH + 2 Nitric oxide + 2 O2 => H+ + NADP+ + 2 Nitrate  (cytosol)
   Genes: WP_010179915.1

8. Nitrite Reductase (Menaquinole-8, periplasm)
   3 Menaquinol 8 [cytosol] + 2 H+ [periplasm] + Nitrite [periplasm] => 3 Menaquinone 8 [cytosol] + 2 H2O [periplasm] + Ammonium [periplasm]

9. Ureidoglycolate hydrolase, EC 3.5.3.19
   2 H+ + H2O + (-)-Ureidoglycolate => CO2 + Glyoxylate + 2 Ammonium  (cytosol)

Subsystem: Nitrogen metabolism